Organism: Candidatus Vecturithrix granuli. Proteins placed by automatic annotation (unreviewed entries).

Sub-pathway: L-histidine from 5-phospho-alpha-D-ribose 1-diphosphate
Step 1 of 9: ATP phosphoribosyltransferase (EC 2.4.2.17). Genes: U27_04341 (A0A081BYG9)
  1-(5-phospho-beta-D-ribosyl)-ATP + diphosphate = 5-phospho-alpha-D-ribose 1-diphosphate + ATP [RHEA:18473]
Step 3 of 9: phosphoribosyl-AMP cyclohydrolase (EC 3.5.4.19); phosphoribosyl-ATP diphosphatase (EC 3.6.1.31). Genes: U27_04338 (A0A081BYG6)
  1-(5-phospho-beta-D-ribosyl)-5'-AMP + H2O = 1-(5-phospho-beta-D-ribosyl)-5-[(5-phospho-beta-D-ribosylamino)methylideneamino]imidazole-4-carboxamide [RHEA:20049]
  1-(5-phospho-beta-D-ribosyl)-ATP + H2O = 1-(5-phospho-beta-D-ribosyl)-5'-AMP + diphosphate + H(+) [RHEA:22828]
Step 5 of 9: imidazole glycerol-phosphate synthase (EC 4.3.2.10). Genes: hisF (U27_04339, A0A081BYG7)
  5-[(5-phospho-1-deoxy-D-ribulos-1-ylimino)methylamino]-1-(5-phospho-beta-D-ribosyl)imidazole-4-carboxamide + L-glutamine = D-erythro-1-(imidazol-4-yl)glycerol 3-phosphate + 5-amino-1-(5-phospho-beta-D-ribosyl)imidazole-4-carboxamide + L-glutamate + H(+) [RHEA:24793]
Step 5 of 9: imidazole glycerol-phosphate synthase (EC 4.3.2.10); glutaminase (EC 3.5.1.2). Genes: hisH (U27_04340, A0A081BYG8)
  5-[(5-phospho-1-deoxy-D-ribulos-1-ylimino)methylamino]-1-(5-phospho-beta-D-ribosyl)imidazole-4-carboxamide + L-glutamine = D-erythro-1-(imidazol-4-yl)glycerol 3-phosphate + 5-amino-1-(5-phospho-beta-D-ribosyl)imidazole-4-carboxamide + L-glutamate + H(+) [RHEA:24793]
  L-glutamine + H2O = L-glutamate + NH4(+) [RHEA:15889]
Step 7 of 9: histidinol-phosphate transaminase (EC 2.6.1.9). Genes: hisC (U27_07000, A0A081C608)
  L-histidinol phosphate + 2-oxoglutarate = 3-(imidazol-4-yl)-2-oxopropyl phosphate + L-glutamate [RHEA:23744]

Pathway: L-histidine biosynthesis (amino-acid biosynthesis) in Candidatus Vecturithrix granuli.
